Clusters of the STRING functional association network
Organism: Nelumbo nucifera
Each line gives the genes, then the name.

LOC104586428, LOC104588965, LOC104588624, LOC104585850, LOC104590760, LOC104587161, LOC104591444, LOC104591665, LOC104589975, LOC104592739, LOC104594579, LOC104595697, LOC104594350, LOC104595562, LOC104598022, LOC104596521, LOC104594073, LOC104594277, LOC104594761, LOC104597255, LOC104597418, LOC104598887, LOC104597658, LOC104600107, LOC104597799, LOC104601872, LOC104602504, LOC104599558, LOC104603805, LOC104601062, LOC104601804, LOC104606717, LOC104604332, LOC104608840, LOC104605939, LOC104610282, LOC104608240, LOC104611844, LOC104609424, LOC104613003, LOC104588446, LOC104588543, LOC104596209, LOC104607458 -> CRAL-TRIO lipid binding domain, and Chaperonin-like RbcX
LOC104585850, LOC104590760, LOC104591444, LOC104592739, LOC104594579, LOC104595697, LOC104594350, LOC104598022, LOC104596521, LOC104594073, LOC104594277, LOC104597255, LOC104597418, LOC104597658, LOC104600107, LOC104597799, LOC104601872, LOC104602504, LOC104599558, LOC104601062, LOC104601804, LOC104606717, LOC104604332, LOC104608840, LOC104605939, LOC104610282, LOC104611844, LOC104609424, LOC104613003, LOC104588543, LOC104596209, LOC104607458 -> CRAL-TRIO lipid binding domain, and Chaperonin-like RbcX
LOC104585850, LOC104590760, LOC104591444, LOC104592739, LOC104594579, LOC104594350, LOC104596521, LOC104594277, LOC104597255, LOC104597658, LOC104600107, LOC104601872, LOC104602504, LOC104599558, LOC104601062, LOC104601804, LOC104606717, LOC104604332, LOC104608840, LOC104605939, LOC104610282, LOC104611844, LOC104609424, LOC104588543, LOC104607458 -> Domain in homologues of a S. cerevisiae phosphatidylinositol transfer protein (Sec14p)
LOC104585850, LOC104590760, LOC104591444, LOC104592739, LOC104594579, LOC104596521, LOC104594277, LOC104601872, LOC104602504, LOC104601062, LOC104604332, LOC104608840, LOC104610282, LOC104609424, LOC104607458 -> Domain in homologues of a S. cerevisiae phosphatidylinositol transfer protein (Sec14p)
LOC104592739, LOC104594579, LOC104594277, LOC104601872, LOC104608840 -> Domain in homologues of a S. cerevisiae phosphatidylinositol transfer protein (Sec14p)
LOC104591444, LOC104602504, LOC104601062, LOC104604332, LOC104610282, LOC104609424 -> Domain in homologues of a S. cerevisiae phosphatidylinositol transfer protein (Sec14p)
LOC104594350, LOC104597658, LOC104599558, LOC104606717, LOC104605939, LOC104588543 -> CRAL/TRIO, N-terminal domain, and Leucine-rich repeat - CC (cysteine-containing) subfamily
LOC104598022, LOC104594073, LOC104597418, LOC104597799, LOC104613003, LOC104596209 -> Chaperonin-like RbcX, and Macro domain
LOC104586428, LOC104588624, LOC104587161, LOC104591665, LOC104589975, LOC104595562, LOC104598887, LOC104603805, LOC104608240, LOC104588446 -> Mixed, incl. Glycine-rich domain-containing protein-like, and Peptidase M18
LOC104586428, LOC104588624, LOC104591665, LOC104603805, LOC104608240 -> Mixed, incl. Peptidase M18, and Nuclear migration along microfilament
LOC104585828, LOC104587940, LOC104587204, LOC104589906, LOC104586923, LOC104600268, LOC104605249, LOC104604064, LOC104607059, LOC104610570, LOC104611271 -> Glycosyl hydrolase family 100, and Adenylate cyclase-activating G protein-coupled receptor signaling pathway
LOC104587940, LOC104587204, LOC104586923, LOC104600268, LOC104607059, LOC104610570 -> Glycosyl hydrolase family 100, and Adenylate cyclase-activating G protein-coupled receptor signaling pathway
LOC104585857, LOC104587475, LOC104588500, LOC104589596, LOC104587476, LOC104587714, LOC104588294, LOC104588440, LOC104593002, LOC104592026, LOC104594040, LOC104594068, LOC104593522, LOC104593935, LOC104594357, LOC104595567, LOC104596404, LOC104596246, LOC104598977, LOC104597820, LOC104596486, LOC104597609, LOC104598540, LOC104602322, LOC104600096, LOC104600132, LOC104600472, LOC104601226, LOC104607373, LOC104603789, LOC104605314, LOC104605963, LOC104606468, LOC104609789, LOC104613417, LOC104611231, LOC104611327, LOC104612646, LOC104612914, LOC109113871, LOC104594592, LOC104606170, LOC104603875 -> Mixed, incl. Major facilitator superfamily, and Serine aminopeptidase, S33
LOC104585857, LOC104588500, LOC104589596, LOC104587714, LOC104588294, LOC104593002, LOC104594040, LOC104594068, LOC104593522, LOC104593935, LOC104594357, LOC104596404, LOC104596246, LOC104597820, LOC104598540, LOC104602322, LOC104600132, LOC104601226, LOC104607373, LOC104605314, LOC104605963, LOC104609789, LOC104613417, LOC104611327, LOC104612646, LOC104612914, LOC109113871, LOC104594592, LOC104603875 -> Mixed, incl. Major facilitator superfamily, and Myeloid leukemia factor
LOC104589596, LOC104587714, LOC104588294, LOC104593002, LOC104594040, LOC104594068, LOC104593522, LOC104593935, LOC104594357, LOC104596404, LOC104597820, LOC104600132, LOC104607373, LOC104605314, LOC104605963, LOC104613417, LOC104612646, LOC104612914, LOC109113871, LOC104594592, LOC104603875 -> Mixed, incl. Major facilitator superfamily, and Ion channel regulatory protein UNC-93
LOC104589596, LOC104588294, LOC104593522, LOC104597820, LOC104600132, LOC104607373, LOC104605963, LOC104612646, LOC109113871, LOC104594592 -> Mixed, incl. Ion channel regulatory protein UNC-93, and Protein spinster-like
LOC104586635, LOC104585999, LOC104586785, LOC104588447, LOC104588717, LOC104589928, LOC104586952, LOC104592091, LOC104587613, LOC104587620, LOC104587652, LOC104589571, LOC104593681, LOC104595121, LOC104595227, LOC104595958, LOC104592243, LOC104594564, LOC104596515, LOC104598200, LOC104594575, LOC104595074, LOC104595560, LOC104599681, LOC104598847, LOC104600195, LOC104600496, LOC104597139, LOC104600478, LOC104600655, LOC104598665, LOC104603244, LOC104601430, LOC104605220, LOC104601432, LOC104602123, LOC104604682, LOC104606412, LOC104607052, LOC104603897, LOC104603827, LOC104607386, LOC104609133, LOC104610707, LOC104609134, LOC104611653, LOC104610161, LOC104613377, LOC104611532, LOC104611607, LOC104612369, LOC104612815, LOC104586953, LOC104594503, HSP10 -> Protein refolding, and Heat shock protein 70 family
LOC104593522, LOC104607373, LOC104612646, LOC109113871, LOC104594592 -> Ion channel regulatory protein UNC-93, and Quaternary ammonium group transport
LOC104594040, LOC104594068, LOC104593935, LOC104596404, LOC104613417, LOC104612914 -> Molybdate-anion transporter, and Serine aminopeptidase, S33
LOC104586635, LOC104585999, LOC104586785, LOC104588447, LOC104588717, LOC104589928, LOC104586952, LOC104592091, LOC104587613, LOC104587620, LOC104587652, LOC104589571, LOC104593681, LOC104595121, LOC104595227, LOC104595958, LOC104592243, LOC104594564, LOC104596515, LOC104598200, LOC104595074, LOC104595560, LOC104599681, LOC104598847, LOC104600195, LOC104600496, LOC104597139, LOC104600655, LOC104598665, LOC104603244, LOC104605220, LOC104601432, LOC104602123, LOC104604682, LOC104606412, LOC104607052, LOC104603897, LOC104603827, LOC104607386, LOC104610707, LOC104609134, LOC104610161, LOC104611532, LOC104611607, LOC104612815, LOC104586953, LOC104594503, HSP10 -> Protein refolding, and GroES chaperonin family
LOC104588500, LOC104596246, LOC104598540, LOC104602322, LOC104601226 -> Sugar phosphate transporter, and Myeloid leukemia factor
LOC104587475, LOC104587476, LOC104588440, LOC104595567, LOC104598977, LOC104597609, LOC104600096, LOC104600472, LOC104603789, LOC104606468, LOC104611231, LOC104606170 -> Mixed, incl. Allene oxide cyclase/Dirigent protein, and Regulation of ketone biosynthetic process
LOC104587476, LOC104597609, LOC104600096, LOC104600472, LOC104603789 -> Regulation of ketone biosynthetic process, and Allene oxide cyclase/Dirigent protein
LOC104586635, LOC104586785, LOC104588447, LOC104588717, LOC104589928, LOC104586952, LOC104592091, LOC104587613, LOC104587620, LOC104587652, LOC104589571, LOC104593681, LOC104595121, LOC104595227, LOC104595958, LOC104592243, LOC104596515, LOC104598200, LOC104595074, LOC104595560, LOC104599681, LOC104600195, LOC104600496, LOC104597139, LOC104600655, LOC104598665, LOC104605220, LOC104602123, LOC104604682, LOC104606412, LOC104607052, LOC104603897, LOC104603827, LOC104607386, LOC104610707, LOC104609134, LOC104610161, LOC104611532, LOC104611607, LOC104612815, LOC104586953, HSP10 -> ATP-dependent protein folding chaperone, and Chaperone DnaJ
LOC104588440, LOC104595567, LOC104606468, LOC104611231, LOC104606170 -> Mixed, incl. APO domain, and Borate transport
LOC104585615, LOC104587678, LOC104589838, LOC104591381, LOC104594907, LOC104595520, LOC104597925, LOC104599392, LOC104603775, LOC104602586, LOC104611636, LOC104608721, LOC104610247, LOC104613346, LOC104613260, LOC104587579, LOC104590217, LOC104602679, LOC104609590 -> Mixed, incl. DUF3741-associated sequence motif, and Costars family
LOC104587678, LOC104589838, LOC104594907, LOC104597925, LOC104599392, LOC104603775, LOC104602586, LOC104610247, LOC104590217, LOC104602679 -> DUF3741-associated sequence motif, and Triphosphatase activity
LOC104594907, LOC104597925, LOC104603775, LOC104602586, LOC104590217 -> DUF3741-associated sequence motif
LOC104586635, LOC104586785, LOC104588447, LOC104588717, LOC104586952, LOC104587620, LOC104587652, LOC104589571, LOC104593681, LOC104595121, LOC104595227, LOC104595958, LOC104592243, LOC104596515, LOC104598200, LOC104595074, LOC104595560, LOC104599681, LOC104600195, LOC104600496, LOC104597139, LOC104600655, LOC104598665, LOC104605220, LOC104602123, LOC104604682, LOC104606412, LOC104607052, LOC104603897, LOC104607386, LOC104610161, LOC104611532, LOC104611607, LOC104612815, LOC104586953, HSP10 -> ATP-dependent protein folding chaperone, and Chaperone DnaJ
LOC104611636, LOC104608721, LOC104613346, LOC104613260, LOC104609590 -> Protein LONGIFOLIA 1/2, and Protein storage vacuole organization
LOC104590339, LOC104590655, LOC104591840, LOC104588421, LOC104592574, LOC104593053, LOC104590611, LOC104591657, LOC104591853, LOC104592364, LOC104592943, LOC104595586, LOC104593325, LOC104597282, LOC104594108, LOC104598071, LOC104598121, LOC104598120, LOC104599812, LOC104599809, LOC104597412, LOC104601394, LOC104600974, LOC104600712, LOC104603054, LOC104602932, LOC104603039, LOC104605052, LOC104603027, LOC104607941, LOC104606997, LOC104607203, LOC104610706, LOC104612051, LOC104609535, LOC104611612, LOC104606996, LOC104608565, LOC104613496, LOC104612461 -> Mixed, incl. Ribonuclease T2-like, and GEX1/Brambleberry
LOC104590339, LOC104590655, LOC104588421, LOC104591657, LOC104591853, LOC104592364, LOC104592943, LOC104595586, LOC104593325, LOC104594108, LOC104598071, LOC104598120, LOC104600974, LOC104602932, LOC104609535, LOC104613496, LOC104612461 -> Mixed, incl. Ribonuclease T2-like, and GEX1/Brambleberry
LOC104586635, LOC104586785, LOC104588447, LOC104588717, LOC104586952, LOC104587620, LOC104587652, LOC104589571, LOC104593681, LOC104595121, LOC104595227, LOC104595958, LOC104592243, LOC104596515, LOC104598200, LOC104595560, LOC104599681, LOC104600195, LOC104600496, LOC104597139, LOC104600655, LOC104605220, LOC104602123, LOC104604682, LOC104606412, LOC104603897, LOC104607386, LOC104610161, LOC104611607, LOC104612815, LOC104586953 -> Heat shock protein 70 family, and Chaperonin Cpn60, conserved site
LOC104590339, LOC104588421, LOC104591657, LOC104591853, LOC104592943, LOC104595586, LOC104594108, LOC104598071, LOC104600974, LOC104609535, LOC104613496, LOC104612461 -> Mixed, incl. GEX1/Brambleberry, and HCNGP-like protein
LOC104588421, LOC104591657, LOC104592943, LOC104609535, LOC104613496, LOC104612461 -> HCNGP-like protein, and Cyclin-dependent kinase 11/PITSLRE, catalytic domain
LOC104586785, LOC104588717, LOC104586952, LOC104587620, LOC104593681, LOC104595121, LOC104595958, LOC104592243, LOC104596515, LOC104598200, LOC104599681, LOC104600195, LOC104600496, LOC104597139, LOC104605220, LOC104604682, LOC104603897, LOC104610161, LOC104611607, LOC104612815, LOC104586953 -> Heat shock protein 70 family, and Chaperonin Cpn60, conserved site
LOC104590339, LOC104591853, LOC104595586, LOC104594108, LOC104598071, LOC104600974 -> Mixed, incl. GEX1/Brambleberry, and Sialylation
LOC104586785, LOC104586952, LOC104587620, LOC104593681, LOC104595958, LOC104592243, LOC104596515, LOC104598200, LOC104600195, LOC104605220, LOC104610161, LOC104611607, LOC104612815 -> Heat shock protein 70 family, and Hsp70-interacting protein, N-terminal
LOC104586785, LOC104586952, LOC104587620, LOC104595958, LOC104592243, LOC104605220, LOC104610161, LOC104612815 -> Hsp70 protein, and Hsp70-interacting protein, N-terminal
LOC104592574, LOC104593053, LOC104590611, LOC104597282, LOC104597412, LOC104601394, LOC104600712, LOC104603054, LOC104603039, LOC104603027, LOC104606997, LOC104610706, LOC104612051, LOC104606996, LOC104608565 -> Mixed, incl. post-mRNA release spliceosomal complex, and Cajal body
